Organism: Hyphococcus flavus MCCC 1K03223, genome GCF_028748065.1 (Alphaproteobacteria); 1 of 3 orthologous groups of one pathway present.

- ThrC, Threonine synthase (COG0498; EC 4.2.3.1): PUV54_RS02060 (WP_274493857.1, 324 aa), PUV54_RS14705 (WP_274493031.1, 404 aa), PUV54_RS15820 (WP_274493307.1, 469 aa)
Not found in this genome: ThrB (COG0083), SrkA (COG2334)

Pathway or system: Threonine biosynthesis.
